463014.3 (emmamglass/ProbioticsAndWomensHealth): Carbon fixation in photosynthetic organisms
Organism: Bordetella flabilis
4 reactions and 12 genes.
The model file names no subsystems; reactions are grouped by the subsystem or pathway that their identifiers have in BiGG, VMH, KEGG or MetaCyc, so a group may be only a fragment of its pathway.
Identifiers like bfz:BAU07_05555 are KEGG genes, often of other species, which seem to stand in for this genome's matching genes.

1. Transketolase, Putative (rxn31366_c), EC 2.2.1.1
   D-fructose-6-phosphate + Glyceraldehyde3-phosphate ⇌ D-Xylulose5-phosphate + D-Erythrose4-phosphate  (cytosol)
   Genes: bfz:BAU07_05555 or bfz:BAU07_15480 or bfz:BAU07_15475 or bfz:BAU07_21520 or bfz:BAU07_10950 or apv:Apar_0129 or bfz:BAU07_10955

2. Sedoheptulose 1,7-Bisphosphate D-Glyceraldehyde-3-Phosphate-Lyase (rxn31868_c), EC 4.1.2.-, 4.1.2.13
   Glycerone-phosphate + D-Erythrose4-phosphate ⇌ Sedoheptulose 1,7-bisphosphate  (cytosol)
   Genes: bfz:BAU07_21325 or bfz:BAU07_19950

3. D-fructose-6-phosphate D-erythrose-4-phosphate-lyase (adding phosphate, acetyl-phosphate-forming) (rxn15060_c), EC 4.1.2.22
   6-O-phosphonato-beta-D-fructofuranose + Phosphate → H2O + Acetylphosphate + D-Erythrose4-phosphate  (cytosol)
   Genes: bfz:BAU07_07070

4. 3-phospho-D-glycerate carboxy-lyase (dimerizing) (rxn38286_c), EC 4.1.1.39
   H2O + CO2 + D-Ribulose 1,5-bisphosphate ⇌ 2 H+ + 2 3-Phosphoglycerate  (cytosol)
   Genes: bfz:BAU07_24495 or abs:AZOBR_p210197

Genes: bfz:BAU07_05555, bfz:BAU07_15480, bfz:BAU07_15475, bfz:BAU07_21520, bfz:BAU07_10950, apv:Apar_0129, bfz:BAU07_10955, bfz:BAU07_07070, bfz:BAU07_21325, bfz:BAU07_19950, bfz:BAU07_24495, abs:AZOBR_p210197